MapMan bin: RNA processing > mRNA silencing > miRNA pathway > DCL1-HYL1 miRNA biogenesis complex > component HYL1
Species: Trifolium pratense
Database: MapMan bin assignment (PLAZA 5.0)
Identifier: 16.9.2.1.2
Parent bin: RNA processing > mRNA silencing > miRNA pathway > DCL1-HYL1 miRNA biogenesis complex

Genes assigned to this bin (1):
- TPR.G6365
